Organism: Cucumis sativus L.
Source: MapMan bin assignment (PLAZA 5.0)

Genes assigned to this bin (1):
- CsaV3_7G028530

MapMan bin: RNA processing > RNA modification > mRNA methylation > N6-methyladenosine demethylation > demethylase (ALKBH10)
Identifier: 16.5.8.3.2
Parent bin: RNA processing > RNA modification > mRNA methylation > N6-methyladenosine demethylation
